Formaldehyde degradation in Aspergillus steynii IBT 23096

Class: One-carbon metabolism. Proteins placed by automatic annotation (unreviewed entries).

Sub-pathway: formate from formaldehyde (glutathione route)
Step 1 of 3: S-(hydroxymethyl)glutathione synthase (EC 4.4.1.22). Genes: P170DRAFT_433544 (A0A2I2GFK9)
  S-(hydroxymethyl)glutathione = glutathione + formaldehyde [RHEA:22488]
